One subsystem of 2781983.3 (emmamglass/ProbioticsAndWomensHealth), a genome-scale metabolic model of Brachybacterium epidermidis: 7 reactions and 14 genes.
The model file names no subsystems; reactions are grouped by the subsystem or pathway that their identifiers have in BiGG, VMH, KEGG or MetaCyc, so a group may be only a fragment of its pathway.
The model names genes by KEGG entries, such as amyy:YIM_32785. These are probably homologs, not this organism's own genes.

1. Acyl-Coa:1,2-Diacyl-Sn-Glycerol O-Acyltransferase, EC 2.3.1.20
   Triglyceride + CoA <-> Acyl-CoA + 1,2-Diacyl-sn-glycerol  (cytosol)
   Genes: amyy:YIM_32785

2. ATP:1,2-diacylglycerol 3-phosphotransferase, EC 2.7.1.107
   1,2-Diacyl-sn-glycerol + ATP <-> ADP + H+ + 1,2-diacyl-sn-glycerol 3-phosphate  (cytosol)
   Genes: brr:C1N80_15385 or apr:Apre_0330 or brx:BH708_03445 or bcn:Bcen_1660

3. Monoacylglycerol Acylhydrolase, EC 3.1.1.23, 3.1.1.79
   Glyceride + H2O <-> Carboxylic acid + H+ + Glycerol  (cytosol)
   Genes: ptx:ABW99_11050

4. Glycerol:Nad+ 2-Oxidoreductase, EC 1.1.1.6
   NAD + Glycerol <-> NADH + H+ + Glycerone  (cytosol)
   Genes: bsau:DWV08_13285

5. ATP:glycerol 3-phosphotransferase, EC 2.7.1.30
   ATP + Glycerol <-> ADP + H+ + Glycerol-3-phosphate  (cytosol)
   Genes: bsau:DWV08_12665

6. Sn-Glycerol-3-Phosphate Phosphohydrolase, EC 3.1.3.21
   Glycerol-3-phosphate + H2O -> Glycerol + Phosphate  (cytosol)
   Genes: gpo:GPOL_c25970 or apak:AP3564_14910 or bsau:DWV08_04170 or vig:BKP57_15180

7. D-Glyceraldehyde:Nad+ Oxidoreductase, EC 1.2.1.3
   H2O + NAD + D-Glyceraldehyde -> NADH + 2 H+ + Glycerate  (cytosol)
   Genes: bgg:CFK41_15905 or serw:FY030_06990

Subsystem: Glycerolipid metabolism